Pathway: Shigellosis - Enterobacter hormaechei subsp. hormaechei
KEGG pathway eclz05131
Organism: Enterobacter hormaechei subsp. hormaechei (Prokaryotes > Bacteria > Enterobacteria > Enterobacter)
The steps and any description are KEGG's general ones. This genome's genes are matched to them by orthology.
Class: Human Diseases > Infectious disease: bacterial

## Genes
LI64_13435: flagellin [K02406]
LI64_00385: fimbrial protein [K07345]
LI64_04100: fimbrial protein [K07345]
fimA (LI64_05510): type-1 fimbrial protein subunit A [K07345]
LI64_07145: ferrous iron transporter B [K07345]
LI64_09355: ferrous iron transporter B [K07345]
LI64_21085: fimbrial protein [K07345]
